Pentose phosphate pathway in Mycolicibacterium sediminis

Class: Carbohydrate degradation. Proteins placed by automatic annotation (unreviewed entries).

Sub-pathway: D-glyceraldehyde 3-phosphate and beta-D-fructose 6-phosphate from D-ribose 5-phosphate and D-xylulose 5-phosphate (non-oxidative stage)
Step 2 of 3: transaldolase (EC 2.2.1.2). Genes: tal (MSEDJ_38050, A0A7I7QTH6)
  D-sedoheptulose 7-phosphate + D-glyceraldehyde 3-phosphate = D-erythrose 4-phosphate + beta-D-fructose 6-phosphate [RHEA:17053]

Sub-pathway: D-ribulose 5-phosphate from D-glucose 6-phosphate (oxidative stage)
Step 1 of 3: glucose-6-phosphate dehydrogenase (NADP(+)) (EC 1.1.1.49); glucose-6-phosphate dehydrogenase [NAD(P)(+)] (EC 1.1.1.363). Genes: zwf_1 (MSEDJ_00310, A0A7I7QI34), zwf_2 (MSEDJ_18040, A0A7I7QMT9), zwf_3 (MSEDJ_38040, A0A7I7QTM3)
  D-glucose 6-phosphate + NADP(+) = 6-phospho-D-glucono-1,5-lactone + NADPH + H(+) [RHEA:15841]
Step 2 of 3: 6-phosphogluconolactonase (EC 3.1.1.31). Genes: pgl (MSEDJ_38020, A0A7I7QUY5)
  6-phospho-D-glucono-1,5-lactone + H2O = 6-phospho-D-gluconate + H(+) [RHEA:12556]
Step 3 of 3: phosphogluconate dehydrogenase (NADP(+)-dependent, decarboxylating) (EC 1.1.1.44). Genes: gnd (MSEDJ_41910, A0A7I7QV05)
  6-phospho-D-gluconate + NADP(+) = D-ribulose 5-phosphate + CO2 + NADPH [RHEA:10116]
